IMP biosynthesis via de novo pathway in Thermomonospora cellulosilytica

Class: Purine metabolism. Proteins placed by automatic annotation (unreviewed entries).

Sub-pathway: IMP from 5-formamido-1-(5-phospho-D-ribosyl)imidazole-4-carboxamide
Step 1 of 1: IMP cyclohydrolase (EC 3.5.4.10); phosphoribosylaminoimidazolecarboxamide formyltransferase (EC 2.1.2.3). Genes: purH (HNR21_000069, A0A7W3R634)
  IMP + H2O = 5-formamido-1-(5-phospho-D-ribosyl)imidazole-4-carboxamide [RHEA:18445]
  (6R)-10-formyltetrahydrofolate + 5-amino-1-(5-phospho-beta-D-ribosyl)imidazole-4-carboxamide = 5-formamido-1-(5-phospho-D-ribosyl)imidazole-4-carboxamide + (6S)-5,6,7,8-tetrahydrofolate [RHEA:22192]

Sub-pathway: N(1)-(5-phospho-D-ribosyl)glycinamide from 5-phospho-alpha-D-ribose 1-diphosphate
Step 1 of 2: amidophosphoribosyltransferase (EC 2.4.2.14). Genes: purF (HNR21_001443, A0A7W3MV98)
  5-phospho-beta-D-ribosylamine + L-glutamate + diphosphate = 5-phospho-alpha-D-ribose 1-diphosphate + L-glutamine + H2O [RHEA:14905]
Step 2 of 2: phosphoribosylamine--glycine ligase (EC 6.3.4.13). Genes: purD (HNR21_001300, A0A7W3MV42)
  5-phospho-beta-D-ribosylamine + glycine + ATP = N(1)-(5-phospho-beta-D-ribosyl)glycinamide + ADP + phosphate + H(+) [RHEA:17453]

Sub-pathway: N(2)-formyl-N(1)-(5-phospho-D-ribosyl)glycinamide from N(1)-(5-phospho-D-ribosyl)glycinamide (10-formyl THF route)
Step 1 of 1: phosphoribosylglycinamide formyltransferase 1 (EC 2.1.2.2). Genes: HNR21_000070 (A0A7W3MST9)
  N(1)-(5-phospho-beta-D-ribosyl)glycinamide + (6R)-10-formyltetrahydrofolate = N(2)-formyl-N(1)-(5-phospho-beta-D-ribosyl)glycinamide + (6S)-5,6,7,8-tetrahydrofolate + H(+) [RHEA:15053]

Sub-pathway: 5-amino-1-(5-phospho-D-ribosyl)imidazole from N(2)-formyl-N(1)-(5-phospho-D-ribosyl)glycinamide
Step 1 of 2: phosphoribosylformylglycinamidine synthase (EC 6.3.5.3). Genes: purL (HNR21_001451, A0A7W3MVE0), purS (HNR21_001454, A0A7W3MVG3)
  N(2)-formyl-N(1)-(5-phospho-beta-D-ribosyl)glycinamide + L-glutamine + ATP + H2O = 2-formamido-N(1)-(5-O-phospho-beta-D-ribosyl)acetamidine + L-glutamate + ADP + phosphate + H(+) [RHEA:17129]
Step 1 of 2: phosphoribosylformylglycinamidine synthase (EC 6.3.5.3); glutaminase (EC 3.5.1.2). Genes: purQ (HNR21_001452, A0A7W3MVC8)
  N(2)-formyl-N(1)-(5-phospho-beta-D-ribosyl)glycinamide + L-glutamine + ATP + H2O = 2-formamido-N(1)-(5-O-phospho-beta-D-ribosyl)acetamidine + L-glutamate + ADP + phosphate + H(+) [RHEA:17129]
  L-glutamine + H2O = L-glutamate + NH4(+) [RHEA:15889]
Step 2 of 2: phosphoribosylformylglycinamidine cyclo-ligase (EC 6.3.3.1). Genes: purM (HNR21_001442, A0A7W3MVC3)
  2-formamido-N(1)-(5-O-phospho-beta-D-ribosyl)acetamidine + ATP = 5-amino-1-(5-phospho-beta-D-ribosyl)imidazole + ADP + phosphate + H(+) [RHEA:23032]

Sub-pathway: 5-amino-1-(5-phospho-D-ribosyl)imidazole-4-carboxylate from 5-amino-1-(5-phospho-D-ribosyl)imidazole (N5-CAIR route)
Step 1 of 2: 5-(carboxyamino)imidazole ribonucleotide synthase (EC 6.3.4.18). Genes: purK (HNR21_006870, A0A7W3N5M4)
  5-amino-1-(5-phospho-beta-D-ribosyl)imidazole + hydrogencarbonate + ATP = 5-carboxyamino-1-(5-phospho-D-ribosyl)imidazole + ADP + phosphate + 2 H(+) [RHEA:19317]
Step 2 of 2: 5-(carboxyamino)imidazole ribonucleotide mutase (EC 5.4.99.18). Genes: purE (HNR21_006869, A0A7W3N5T1)
  5-carboxyamino-1-(5-phospho-D-ribosyl)imidazole + H(+) = 5-amino-1-(5-phospho-D-ribosyl)imidazole-4-carboxylate [RHEA:13193]

Sub-pathway: 5-amino-1-(5-phospho-D-ribosyl)imidazole-4-carboxamide from 5-amino-1-(5-phospho-D-ribosyl)imidazole-4-carboxylate
Step 1 of 2: phosphoribosylaminoimidazolesuccinocarboxamide synthase (EC 6.3.2.6). Genes: purC (HNR21_001294, A0A7W3MUZ2)
  5-amino-1-(5-phospho-D-ribosyl)imidazole-4-carboxylate + L-aspartate + ATP = (2S)-2-[5-amino-1-(5-phospho-beta-D-ribosyl)imidazole-4-carboxamido]succinate + ADP + phosphate + 2 H(+) [RHEA:22628]
Step 2 of 2: adenylosuccinate lyase (EC 4.3.2.2). Genes: HNR21_001296 (A0A7W3R7D9)
  N(6)-(1,2-dicarboxyethyl)-AMP = fumarate + AMP [RHEA:16853]
  (2S)-2-[5-amino-1-(5-phospho-beta-D-ribosyl)imidazole-4-carboxamido]succinate = 5-amino-1-(5-phospho-beta-D-ribosyl)imidazole-4-carboxamide + fumarate [RHEA:23920]

Sub-pathway: formate from 10-formyl-5,6,7,8-tetrahydrofolate
Step 1 of 1: formyltetrahydrofolate deformylase (EC 3.5.1.10). Genes: purU (HNR21_006517, A0A7W3RCT0)
  (6R)-10-formyltetrahydrofolate + H2O = (6S)-5,6,7,8-tetrahydrofolate + formate + H(+) [RHEA:19833]
